A KEGG organism pathway
Organism: Rhizobium johnstonii (Prokaryotes > Bacteria > Alphaproteobacteria > Rhizobium)
The steps and any description are KEGG's general ones. This genome's genes are matched to them by orthology.

Genes
- secY (RL1794): putative preprotein translocase SecY subunit [K03076]
- secE (RL1759): putative transmembrane translocase SecE subunit [K03073]
- secG (RL2512): putative secG protein [K03075]
- secD (RL0680): putative transmembrane export SecD/F family protein [K12257]
- secF (RL2055): putative transmembrane export SecD/F family protein [K12257]
- RL2054: putative Sec translocase associated protein [K03210]
- oxaA (RL0453): putative transmembrane protein [K03217]
- secA (RL4298): putative preprotein translocase subunit [K03070; EC 7.4.2.8]
- secB (RL0006): putative SecB protein export protein [K03071]
- ffh (RL4547): putative signal recognition particle protein (fifty-four homolog) [K03106; EC 3.6.5.4]
- ftsY (RL4543): putative SRP receptor [K03110]
- arsA (RL4514): putative arsenical translocating ATPase [K01551; EC 7.3.2.7, 7.3.-.-]
- tatA (RL2046): putative Sec-independent protein translocase protein [K03116]
- tatB (RL2047): putative Sec-independent protein translocase protein [K03117]
- tatC (RL2048): putative Sec-independent protein translocase protein [K03118]
- sipS (RL1510): putative signal peptidase [K03100; EC 3.4.21.89]
- lspA (RL0410): putative transmembrane lipoprotein signal peptidase [K03101; EC 3.4.23.36]

The pathway described above: Protein export - Rhizobium johnstonii
KEGG pathway rle03060
Class: Genetic Information Processing > Folding, sorting and degradation

The protein export is the active transport of proteins from the cytoplasm to the exterior of the cell, or to the periplasmic compartment in Gram-negative bacteria. The sec dependent pathway is the general protein export system that transports newly synthesized proteins into or across the cell membrane. The translocation channel is formed from a conserved trimeric membrane protein complex, called the Sec61/SecY complex. The twin-arginine translocation (Tat) pathway is another protein transport system that transports folded proteins in bacteria, archaea, and chloroplasts. Many Tat systems comprise three functionally different membrane proteins, TatA, TatB, and TatC, but TatA and TatE seem to have overlapping functions, with TatA having by far the more important role.
